Organism: Daucus carota
Source: MapMan bin assignment (PLAZA 5.0)

Genes assigned to this bin (1):
- DCAR_000515

MapMan bin: Cell cycle organisation > cell cycle control > cyclin-dependent regulation > cyclin activities > cyclin (CYCC)
Identifier: 13.1.1.1.3
Parent bin: Cell cycle organisation > cell cycle control > cyclin-dependent regulation > cyclin activities
